Organism: Canis lupus familiaris

Receptors in cell-cell communication lists:
1. PILRA: listed by ConnectomeDB2025; inferred from the human pair; PMID 21241660

Ligand: PIANP